EMBL GEMs Brevibacillus choshinensis DSM 8552: Alternate Carbon Metabolism
Organism: Brevibacillus choshinensis DSM 8552
109 reactions and 106 genes.
The model file names no subsystems; reactions are grouped by the subsystem or pathway that their identifiers have in BiGG, VMH, KEGG or MetaCyc, so a group may be only a fragment of its pathway.

- H+ + Nicotinamide adenine dinucleotide - reduced + 2-Dehydro-D-gluconate → D-Gluconate + Nicotinamide adenine dinucleotide in the cytosol. 2-dehydro-D-gluconate reductase (NADH), encoded by WP_055743787.1.
- 5-Dehydro-D-gluconate + H+ + Nicotinamide adenine dinucleotide phosphate - reduced ⇌ D-Gluconate + Nicotinamide adenine dinucleotide phosphate in the cytosol. 5-dehydro-D-gluconate reductase (EC 1.1.1.69), encoded by WP_055743786.1 or WP_055744072.1 or WP_055747111.1.
- ATP + D-Gluconate → 6-Phospho-D-gluconate + ADP + H+ in the cytosol. Gluconokinase (EC 2.7.1.12), encoded by WP_055742737.1.
- H+ + Nicotinamide adenine dinucleotide phosphate - reduced + 2-Dehydro-D-gluconate → D-Gluconate + Nicotinamide adenine dinucleotide phosphate in the cytosol. 2-dehydro-D-gluconate reductase (NADPH) (EC 1.1.1.215), encoded by WP_055743787.1.
- H2O + 2-Hydroxyhepta-2-4-dienedioate → 2,4-Dihydroxyhept-2-enedioate in the cytosol. 2hh24dd hydratase, encoded by WP_055744944.1.
- 2,4-Dihydroxyhept-2-enedioate → Pyruvate + Succinic semialdehyde in the cytosol. 2,4-dihydroxyhept-2-ene-1,7-dioic acid aldolase (EC 4.1.2.52), encoded by WP_055744494.1.
- Methylisocitrate ⇌ Pyruvate + Succinate in the cytosol. Methylisocitrate lyase (EC 4.1.3.30), encoded by WP_055745944.1.
- Propanoyl-CoA + Succinate → Propionate (n-C3:0) + Succinyl-CoA in the cytosol. Propanoyl-CoA: succinate CoA-transferase (EC 2.8.3.1), encoded by WP_055748099.1.
- ATP + Coenzyme A + Propionate (n-C3:0) → ADP + Phosphate + Propanoyl-CoA in the cytosol. Acetate-CoA ligase (ADP-forming) (EC 6.2.1.13), encoded by WP_055745214.1.
- H2O + Oxaloacetate + Propanoyl-CoA → 2-Methylcitrate + Coenzyme A + H+ in the cytosol. 2-methylcitrate synthase (EC 2.3.3.5), no gene assigned.
- 2-Methylcitrate → Cis-2-Methylaconitate + H2O in the cytosol. 2-methylcitrate dehydratase (EC 4.2.1.79), no gene assigned.
- Cis-2-Methylaconitate + H2O ⇌ Methylisocitrate in the cytosol. 2-methylisocitrate dehydratase (EC 4.2.1.99), encoded by WP_055744610.1.
- 2-Oxobutanoate + Coenzyme A + Ferredoxin (oxidized form 4:2) ⇌ CO2 + H+ + Propanoyl-CoA + Ferredoxin (reduced form 4:2) in the cytosol. Pyruvate synthase, no gene assigned.
- 4-Methyl-2-oxopentanoate + Coenzyme A + Ferredoxin (oxidized form 4:2) ⇌ CO2 + H+ + Isovaleryl-CoA + Ferredoxin (reduced form 4:2) in the cytosol. 4-methyl-2-oxopentaoate dehydrogenase (ferredoxin), no gene assigned.
- Succinyl-CoA → (S)-Methylmalonyl-CoA in the cytosol. Methylmalonyl-CoA mutase, encoded by WP_055743826.1.
- H+ + (S)-Methylmalonyl-CoA → CO2 + Propanoyl-CoA in the cytosol. Methylmalonyl-CoA decarboxylase (EC 4.1.1.9), encoded by WP_055747359.1.
- (R)-Methylmalonyl-CoA ⇌ (S)-Methylmalonyl-CoA in the cytosol. Methylmalonyl-CoA epimerase (EC 5.1.99.1), encoded by WP_055743506.1 or WP_055743730.1.
- Succinyl-CoA → (R)-Methylmalonyl-CoA in the cytosol. Methylmalonyl-CoA mutase (EC 5.4.99.2), encoded by WP_055743826.1 or WP_055746774.1 or (WP_055743990.1 and WP_055743991.1).
- Arbutin 6-phosphate + H2O → D-Glucose 6-phosphate + Hydroquinone in the cytosol. Arbutin 6-phosphate glucohydrolase (EC 3.2.1.86), encoded by WP_055745853.1.
- D-Glucose 1-phosphate ⇌ D-Glucose 6-phosphate in the cytosol. Phosphoglucomutase (EC 5.4.2.5), encoded by WP_055742771.1 or WP_055746760.1 or WP_055748177.1.
- N-acetylmuramate 6-phosphate + H2O → N-Acetyl-D-glucosamine 6-phosphate + D-Lactate in the cytosol. N-acetylmuramate 6-phosphate hydrolase (EC 4.2.1.126), encoded by WP_055742786.1.
- N-Acetyl-D-glucosamine 6-phosphate + H2O → Acetate + D-Glucosamine 6-phosphate in the cytosol. N-acetylglucosamine-6-phosphate deacetylase (EC 3.5.1.25), encoded by WP_055744815.1.
- D-Glucosamine 6-phosphate + H2O → D-Fructose 6-phosphate + Ammonium in the cytosol. Glucosamine-6-phosphate deaminase (EC 3.5.99.6), encoded by WP_055744888.1.
- D-Fructose 6-phosphate + H2O → D-Fructose + Phosphate in the cytosol. D-fructose 6-phosphate phosphatase, encoded by WP_055745852.1.
- ATP + D-Fructose → ADP + D-Fructose 6-phosphate + H+ in the cytosol. Hexokinase (D-fructose:ATP) (EC 2.7.1.4), encoded by WP_055744883.1.
- D-Mannose 6-phosphate ⇌ D-Fructose 6-phosphate in the cytosol. Mannose-6-phosphate isomerase (EC 5.3.1.8), encoded by WP_055746758.1.
- Nicotinamide adenine dinucleotide + D-Sorbitol 6-phosphate ⇌ D-Fructose 6-phosphate + H+ + Nicotinamide adenine dinucleotide - reduced in the cytosol. Sorbitol-6-phosphate dehydrogenase (EC 1.1.1.140), encoded by WP_055745460.1.
- N-Acetyl-D-mannosamine 6-phosphate ⇌ N-Acetyl-D-glucosamine 6-phosphate in the cytosol. N-acetylmannosamine 6-phosphate epimerase (EC 5.1.3.9), encoded by WP_055743862.1.
- N-Acetylneuraminate → N-Acetyl-D-mannosamine + Pyruvate in the cytosol. N-Acetylneuraminate lyase (EC 4.1.3.3), no gene assigned.
- N-Acetyl-D-mannosamine + ATP → N-Acetyl-D-mannosamine 6-phosphate + ADP + H+ in the cytosol. N-acetyl-D-mannosamine kinase (EC 2.7.1.60), encoded by WP_055745565.1.
- Methanol + Nicotinamide adenine dinucleotide ⇌ Formaldehyde + H+ + Nicotinamide adenine dinucleotide - reduced in the cytosol. Alcohol dehydrogenase (methanol) (EC 1.1.1.244), encoded by WP_055745073.1.
- D-Glyceraldehyde + H+ + Nicotinamide adenine dinucleotide - reduced ⇌ Glycerol + Nicotinamide adenine dinucleotide in the cytosol. Alcohol dehydrogenase (glycerol) (EC 1.1.1.72), encoded by WP_055742704.1 or WP_055744487.1.
- Glycerol + Nicotinamide adenine dinucleotide → Dihydroxyacetone + H+ + Nicotinamide adenine dinucleotide - reduced in the cytosol. Glycerol dehydrogenase (EC 1.1.1.6), encoded by WP_055747506.1.
- ATP + Glycerol → ADP + Glycerol 3-phosphate + H+ in the cytosol. Glycerol kinase (EC 2.7.1.30), encoded by WP_055744161.1 or WP_055747685.1.
- Glycerol 3-phosphate + H2O → Glycerol + Phosphate in the cytosol. Glycerol-3-phosphatase (EC 3.1.3.21), encoded by WP_055745852.1.
- Nicotinamide adenine dinucleotide + Butanol ⇌ Butanal + H+ + Nicotinamide adenine dinucleotide - reduced in the cytosol. Alcohol dehydrogenase (butanol) (EC 1.1.1, 1.1.1.-), encoded by WP_055742704.1 or WP_055745073.1.
- Butanal + H2O + Nicotinamide adenine dinucleotide → Butyrate (n-C4:0) + 2 H+ + Nicotinamide adenine dinucleotide - reduced in the cytosol. Aldehyde dehydrogenase (butanal, NAD), encoded by WP_055742893.1 or WP_055744747.1.
- H2O + Nicotinamide adenine dinucleotide + Phenylacetaldehyde ⇌ 2 H+ + Nicotinamide adenine dinucleotide - reduced + Phenylacetic acid in the cytosol. Aldehyde dehydrogenase (phenylacetaldehyde, NAD) (EC 1.2.1.5), encoded by WP_055744500.1.
- ATP + Coenzyme A + Phenylacetic acid → AMP + Phenylacetyl-CoA + Diphosphate in the cytosol. Phenylacetate-CoA ligase (EC 6.2.1.30), encoded by WP_055742956.1 or WP_055743888.1 or WP_055745387.1.
- H+ + Nicotinamide adenine dinucleotide phosphate - reduced + O2 + Phenylacetyl-CoA → H2O + Nicotinamide adenine dinucleotide phosphate + Ring 1,2-epoxyphenylacetyl-CoA in the cytosol. Ring 1,2-phenylacetyl-CoA epoxidase (NADPH), no gene assigned.
- Ring 1,2-epoxyphenylacetyl-CoA ⇌ 2-oxepin-2(3H)-ylideneacetyl-CoA in the cytosol. Ring 1,2-epoxyphenylacetyl-CoA isomerase (oxepin-CoA forming), encoded by WP_055745385.1.
- 2-oxepin-2(3H)-ylideneacetyl-CoA + 2 H2O + Nicotinamide adenine dinucleotide phosphate → 3-oxo-5,6-dehydrosuberyl-CoA + 2 H+ + Nicotinamide adenine dinucleotide phosphate - reduced in the cytosol. Oxepin-CoA hydrolase/ 3-oxo-5,6-dehydrosuberyl-CoA semialdehyde dehydrogenase (NADP+), no gene assigned.
- 3-oxo-5,6-dehydrosuberyl-CoA + Coenzyme A → 2,3-dehydroadipyl-CoA + Acetyl-CoA in the cytosol. 3-oxo-5,6-dehydrosuberyl-CoA thiolase (EC 2.3.1.223), encoded by WP_055745382.1 and WP_055745385.1.
- 2,3-dehydroadipyl-CoA + H2O ⇌ (3S)-3-Hydroxyadipyl-CoA in the cytosol. 2,3-dehydroadipyl-CoA hydratase (EC 4.2.1.17), encoded by WP_055745386.1.
- (3S)-3-Hydroxyadipyl-CoA + Nicotinamide adenine dinucleotide ⇌ H+ + Nicotinamide adenine dinucleotide - reduced + 3-Oxoadipyl-CoA in the cytosol. 3-hydroxyadipyl-CoA dehydrogenase (NAD+) (EC 1.1.1.35), encoded by WP_055746323.1.
- H2O + Nicotinamide adenine dinucleotide phosphate + Propanal → 2 H+ + Nicotinamide adenine dinucleotide phosphate - reduced + Propionate (n-C3:0) in the cytosol. Aldehyde dehydrogenase (propanal, NADP), encoded by WP_055745847.1.
- Allantoate + 2 H+ + 2 H2O → CO2 + 2 Ammonium + (-)-Ureidoglycolate in the cytosol. Allantoate amidohydrolase (EC 3.5.3.9), encoded by WP_055742585.1 or WP_083496742.1.
- D Arabinose ⇌ D-Ribulose in the cytosol. L-fucose isomerase (EC 5.3.1.3), encoded by WP_055747071.1.
- L-Arabinose ⇌ L-Ribulose in the cytosol. L-arabinose isomerase (EC 5.3.1.4), no gene assigned.
- ATP + L-Ribulose → ADP + H+ + L-Ribulose 5-phosphate in the cytosol. L-ribulokinase (L-ribulose) (EC 2.7.1.16), encoded by WP_055745136.1 or WP_083497073.1.
- L-Ribulose 5-phosphate ⇌ D-Xylulose 5-phosphate in the cytosol. L-ribulose-phosphate 4-epimerase (EC 5.1.3.4), no gene assigned.
- L-Arginine + H2O → L-Citrulline + Ammonium in the cytosol. Arginine deiminase (EC 3.5.3.6), encoded by WP_055746350.1 or WP_055746351.1.
- H2O + 6pgg c → D-Glucose 6-phosphate + D-Glucose in the cytosol. 6-phospho-beta-glucosidase, encoded by WP_055745853.1.
- H2O + Cyclic diguanosine monophosphate → H+ + 5-Phosphoguanylyl(3->5)guanosine in the cytosol. 3,5-cyclic-nucleotide phosphodiesterase, encoded by WP_049740841.1 or WP_055743339.1 or WP_055743369.1 or WP_055745583.1 or WP_055745926.1 or WP_055746017.1 or WP_055746309.1 or WP_055747356.1.
- Cytidine + H2O → Cytosine + D-Ribose in the cytosol. Cytidine hydrolase (EC 3.2.2.8), encoded by WP_055742759.1 or WP_055745876.1.
- ATP + D-Ribose → ADP + H+ + Alpha-D-Ribose 5-phosphate in the cytosol. Ribokinase (EC 2.7.1.15), encoded by WP_055744812.1 or WP_055746417.1 or WP_055748086.1.
- Alpha-D-Ribose 1-phosphate ⇌ Alpha-D-Ribose 5-phosphate in the cytosol. Phosphopentomutase (EC 5.4.2, 5.4.2.2, 5.4.2.7), encoded by WP_055743515.1 or WP_055746760.1.
- H2O + Alpha-D-Ribose 5-phosphate → Phosphate + D-Ribose in the cytosol. Ribose 5-phosphate phosphatase, encoded by WP_055745852.1.
- ATP + Deoxyribose → 2-Deoxy-D-ribose 5-phosphate + ADP + H+ in the cytosol. Deoxyribokinase (EC 2.7.1.15), encoded by WP_055744499.1 or WP_055744812.1 or WP_055746417.1 or WP_055748086.1.
- 2-Deoxy-D-ribose 5-phosphate → Acetaldehyde + Glyceraldehyde 3-phosphate in the cytosol. Deoxyribose-phosphate aldolase (EC 4.1.2.4), encoded by WP_055743252.1 or WP_055743935.1.
- Acetaldehyde + H2O + Nicotinamide adenine dinucleotide → Acetate + 2 H+ + Nicotinamide adenine dinucleotide - reduced in the cytosol. Aldehyde dehydrogenase (acetaldehyde, NAD) (EC 1.2.1.5), encoded by WP_055742712.1 or WP_055742893.1 or WP_055743953.1 or WP_055744747.1 or WP_055744892.1 or WP_055745198.1 or WP_055745847.1 or (WP_055744500.1 and WP_055745198.1).
- Acetaldehyde + H2O + Nicotinamide adenine dinucleotide phosphate → Acetate + 2 H+ + Nicotinamide adenine dinucleotide phosphate - reduced in the cytosol. Aldehyde dehydrogenase (acetaldehyde, NADP) (EC 1.2.1.5), encoded by WP_055745847.1.
- D-Tagatose 1,6-biphosphate ⇌ Dihydroxyacetone phosphate + Glyceraldehyde 3-phosphate in the cytosol. Tagatose-bisphosphate aldolase (EC 4.1.2.40), no gene assigned.
- L-Rhamnulose 1-phosphate ⇌ Dihydroxyacetone phosphate + L-Lactaldehyde in the cytosol. Rhamnulose-1-phosphate aldolase (EC 4.1.2.19), no gene assigned.
- H2O + L-Lactaldehyde + Nicotinamide adenine dinucleotide → 2 H+ + L-Lactate + Nicotinamide adenine dinucleotide - reduced in the cytosol. Lactaldehyde dehydrogenase (EC 1.2.1.22), encoded by WP_055742893.1 or WP_055744747.1 or WP_055745847.1.
- H+ + L-Lactaldehyde + Nicotinamide adenine dinucleotide - reduced ⇌ (S)-Propane-1,2-diol + Nicotinamide adenine dinucleotide in the cytosol. Lacaldehyde reductase (S-propane-1,2-diol forming) (EC 1.1.1.77), encoded by WP_055745198.1 or WP_055747143.1.
- 2-Deoxy-D-ribose 1-phosphate ⇌ 2-Deoxy-D-ribose 5-phosphate in the cytosol. Phosphopentomutase 2 (deoxyribose) (EC 5.4.2.7), encoded by WP_055743515.1.
- H2O + Sucrose 6-phosphate → D-Fructose + D-Glucose 6-phosphate in the cytosol. Beta-fructofuranosidase (EC 3.2.1.26), encoded by WP_055747238.1.
- Formyl-CoA + Oxalate ⇌ Formate + Oxalyl-CoA in the cytosol. Formyl-CoA Transferase (EC 2.8.3.16), encoded by WP_055742713.1 or WP_055743851.1.
- ATP + D-Fructose 1-phosphate → ADP + D-Fructose 1,6-bisphosphate + H+ in the cytosol. Fructose-1-phosphate kinase (EC 2.7.1.56), encoded by WP_055743759.1 or WP_055744918.1.
- L-Galactonate + Nicotinamide adenine dinucleotide → H+ + Nicotinamide adenine dinucleotide - reduced + D-Tagaturonate in the cytosol. L-galactonate oxidoreductase (EC 1.1.1.), encoded by WP_055744487.1.
- D-Galacturonate ⇌ D-Tagaturonate in the cytosol. Glucuronate isomerase (D-galacturonate) (EC 5.3.1.12), no gene assigned.
- ATP + D-Galactose ⇌ ADP + Alpha-D-Galactose 1-phosphate + H+ in the cytosol. Galactokinase (EC 2.7.1.6), encoded by WP_055744728.1.
- Galactitol 1-phosphate + Nicotinamide adenine dinucleotide ⇌ H+ + Nicotinamide adenine dinucleotide - reduced + D-Tagatose 6-phosphate in the cytosol. Galactitol-1-phosphate dehydrogenase (EC 1.1.1.251, 1.1.1.), no gene assigned.
- ATP + D-Tagatose 6-phosphate → ADP + H+ + D-Tagatose 1,6-biphosphate in the cytosol. Phosphofructokinase (EC 2.7.1.56), encoded by WP_055742632.1.
- H+ + Hydroxypyruvate + Nicotinamide adenine dinucleotide - reduced → (R)-Glycerate + Nicotinamide adenine dinucleotide in the cytosol. Hydroxypyruvate reductase (NADH) (EC 1.1.1.81), encoded by WP_055742773.1 or WP_055743554.1 or WP_055743787.1.
- 2-Hydroxy-3-oxopropanoate + H+ + Nicotinamide adenine dinucleotide - reduced ⇌ (R)-Glycerate + Nicotinamide adenine dinucleotide in the cytosol. Tartronate semialdehyde reductase (EC 1.1.1.60), encoded by WP_055743954.1.
- H+ + Hydroxypyruvate + Nicotinamide adenine dinucleotide phosphate - reduced → (R)-Glycerate + Nicotinamide adenine dinucleotide phosphate in the cytosol. Hydroxypyruvate reductase (NADPH) (EC 1.1.1.81), encoded by WP_055743787.1.
- Myo-Inositol + Nicotinamide adenine dinucleotide phosphate ⇌ H+ + Nicotinamide adenine dinucleotide phosphate - reduced + 2-Inosose in the cytosol. Ketoinositol reductase, encoded by WP_055744913.1.
- H2O + Lactose → D-Galactose + D-Glucose in the periplasm. B-galactosidase (EC 3.2.1.23), no gene assigned.
- D-Malate + Nicotinamide adenine dinucleotide → CO2 + Nicotinamide adenine dinucleotide - reduced + Pyruvate in the cytosol. Malate decarboxylating oxidoreductase (decarboxylating) (EC 1.1.1.83), encoded by WP_055745844.1.
- Maltoheptaose + Phosphate ⇌ D-Glucose 1-phosphate + Maltohexaose in the cytosol. Maltodextrin phosphorylase (maltoheptaose) (EC 2.4.1.1), no gene assigned.
- Maltopentaose + Phosphate ⇌ D-Glucose 1-phosphate + Maltotetraose in the cytosol. Maltodextrin phosphorylase (maltopentaose) (EC 2.4.1.1), no gene assigned.
- Maltohexaose + Phosphate ⇌ D-Glucose 1-phosphate + Maltopentaose in the cytosol. Maltodextrin phosphorylase (maltohexaose) (EC 2.4.1.1), no gene assigned.
- H2O + Maltotetraose → D-Glucose + Maltotriose in the cytosol. Maltodextrin glucosidase (maltotetraose), no gene assigned.
- Maltose + Maltotriose → D-Glucose + Maltotetraose in the cytosol. Amylomaltase (maltotriose) (EC 2.4.1.25), no gene assigned.
- H2O + Maltotriose → D-Glucose + Maltose in the cytosol. Maltodextrin glucosidase (maltotriose) (EC 3.2.1.20), no gene assigned.
- 2-Phosphoglycolate + H2O → Glycolate + Phosphate in the cytosol. Phosphoglycolate phosphatase (EC 3.1.3.18), encoded by WP_055743976.1 or WP_055745785.1 or WP_055747430.1.
- Glycolate + Ubiquinone-8 → Glyoxylate + Ubiquinol-8 in the cytosol. Glycolate oxidase, encoded by WP_055747871.1.
- Glycolate + Menaquinone 8 → Glyoxylate + Menaquinol 8 in the cytosol. Glycolate oxidase, encoded by WP_055747871.1.
- 2-Demethylmenaquinone 8 + Glycolate → 2-Demethylmenaquinol 8 + Glyoxylate in the cytosol. Glycolate oxidase, encoded by WP_055747871.1.
- D-Mannose 1-phosphate ⇌ D-Mannose 6-phosphate in the cytosol. Phosphomannomutase (EC 5.4.2.8), encoded by WP_055746252.1 or WP_055746758.1 or WP_055746760.1.
- H2O + D-Mannose 6-phosphate → D-Mannose + Phosphate in the cytosol. Mannose 6-phosphate phosphatase, encoded by WP_055745185.1 or WP_055745852.1.
- ATP + D-Mannose → ADP + H+ + D-Mannose 6-phosphate in the cytosol. Hexokinase (D-mannose:ATP) (EC 2.7.1.7), encoded by WP_055744883.1.
- H+ + Nicotinamide adenine dinucleotide - reduced + O2 + Phenylpropanoate → Cis-3-(3-carboxyethyl)-3,5-cyclohexadiene-1,2-diol + Nicotinamide adenine dinucleotide in the cytosol. Phenylpropanoate Dioxygenase (EC 1.14.12.19), no gene assigned.
- Cis-3-(3-carboxyethyl)-3,5-cyclohexadiene-1,2-diol + Nicotinamide adenine dinucleotide → 3-(2,3-Dihydroxyphenyl)propanoate + H+ + Nicotinamide adenine dinucleotide - reduced in the cytosol. 2,3-dihydroxyphenylpropionate dehydrogenase (EC 1.3.1.87), encoded by WP_055745023.1.
- 3-(2,3-Dihydroxyphenyl)propanoate + O2 → H+ + 2-Hydroxy-6-oxonona-2,4-diene-1,9-dioate in the cytosol. 2,3-dihydroxypheylpropionate 1,2-dioxygenase (EC 1.13.11.16), no gene assigned.
- H2O + 2-Hydroxy-6-oxonona-2,4-diene-1,9-dioate → H+ + 2-Oxopent-4-enoate + Succinate in the cytosol. 2-hydroxy-6-ketonona-2,4-dienedioic acid hydrolase (EC 3.7.1.14), encoded by WP_055746283.1.
- H2O + 2-Oxopent-4-enoate → 4-Hydroxy-2-oxopentanoate in the cytosol. 2-oxopent-4-enoate hydratase (EC 4.2.1.80), encoded by WP_055744944.1.
- L-Rhamnose ⇌ L-Rhamnulose in the cytosol. L-rhamnose isomerase (EC 5.3.1.14), encoded by WP_083496953.1.
- ATP + L-Rhamnulose → ADP + H+ + L-Rhamnulose 1-phosphate in the cytosol. Rhamnulokinase (EC 2.7.1.5), no gene assigned.
- H2O + Sucrose → D-Fructose + D-Glucose in the cytosol. Sucrose hydrolyzing enzyme (EC 3.2.1.48), encoded by WP_055747238.1.
- H2O + Trehalose → 2 D-Glucose in the cytosol. Alpha,alpha-trehalase (EC 3.2.1.28), no gene assigned.
- UDPglucose ⇌ UDPgalactose in the cytosol. UDPglucose 4-epimerase (EC 5.1.3.2), encoded by WP_055743023.1 or WP_055743707.1 or WP_055744645.1 or WP_055745617.1 or WP_055747421.1 or WP_055748033.1.
- H2O + Uridine → D-Ribose + Uracil in the cytosol. Uridine hydrolase (EC 3.2.2.3), encoded by WP_055742759.1 or WP_055745876.1.
- Gamma-glutamyl-gamma-butyraldehyde + H2O + Nicotinamide adenine dinucleotide phosphate ⇌ Gamma-glutamyl-gamma aminobutyric acid + 2 H+ + Nicotinamide adenine dinucleotide phosphate - reduced in the cytosol. Gamma-glutamyl-gamma aminobutyric acid dehydrogenase (EC 1.2.1.-), encoded by WP_055742712.1.
- Gamma-glutamyl-gamma aminobutyric acid + H2O → 4-Aminobutanoate + L-Glutamate in the cytosol. Gamma-glutamyl-gamma-aminobutyric acid hydrolase (EC 3.5.1.94), encoded by WP_055745129.1.
- ATP + L-Glutamate + Putrescine → ADP + Gamma-glutamyl-putrescine + H+ + Phosphate in the cytosol. Gamma glutamyl putrescine synthase (EC 6.3.1.11), no gene assigned.
- Gamma-glutamyl-putrescine + H2O + O2 → Gamma-glutamyl-gamma-butyraldehyde + Hydrogen peroxide + Ammonium in the cytosol. Gamma glutamyl putrescine oxidase, encoded by WP_055743998.1.

Genes: WP_055743787.1, WP_055744944.1, WP_055743786.1, WP_055744072.1, WP_055747111.1, WP_055745853.1, WP_055745214.1, WP_055742786.1, WP_055744815.1, WP_055745073.1, WP_055742704.1, WP_055744487.1, WP_055744500.1, WP_055742712.1, WP_055742893.1, WP_055743953.1, WP_055744747.1, WP_055744892.1, WP_055745198.1, WP_055745847.1, WP_055742585.1, WP_083496742.1, WP_055743862.1, WP_055745565.1, WP_055747071.1, WP_055746350.1, WP_055746351.1, WP_049740841.1, WP_055743339.1, WP_055743369.1, WP_055745583.1, WP_055745926.1, WP_055746017.1, WP_055746309.1, WP_055747356.1, WP_055742759.1, WP_055745876.1, WP_055745386.1, WP_055744494.1, WP_055745023.1, WP_055744499.1, WP_055744812.1, WP_055746417.1, WP_055748086.1, WP_055743252.1, WP_055743935.1, WP_055745852.1, WP_055747238.1, WP_055742713.1, WP_055743851.1, WP_055743759.1, WP_055744918.1, WP_055744888.1, WP_055744728.1, WP_055745129.1, WP_055743998.1, WP_055747506.1, WP_055747871.1, WP_055744161.1, WP_055747685.1, WP_055742737.1, WP_055746323.1, WP_055744883.1, WP_055746283.1, WP_055742773.1, WP_055743554.1, WP_055744913.1, WP_055747143.1, WP_055745844.1, WP_055746758.1, WP_055745944.1, WP_055744610.1, WP_055747359.1, WP_055743506.1, WP_055743730.1, WP_055743826.1, WP_055746774.1, WP_055743990.1, WP_055743991.1, WP_055745185.1, WP_055745382.1, WP_055745385.1, WP_055742956.1, WP_055743888.1, WP_055745387.1, WP_055742632.1, WP_055743976.1, WP_055745785.1, WP_055747430.1, WP_055742771.1, WP_055746760.1, WP_055748177.1, WP_055746252.1, WP_055748099.1, WP_055743515.1, WP_055745136.1, WP_083497073.1, WP_083496953.1, WP_055745460.1, WP_055743954.1, WP_055743023.1, WP_055743707.1, WP_055744645.1, WP_055745617.1, WP_055747421.1, WP_055748033.1